Organism: Solanum lycopersicum
Source: MapMan bin assignment (PLAZA 5.0)

Genes assigned to this bin (1):
- LOC101261115 (uncharacterized LOC101261115)

MapMan bin: Protein translocation > mitochondrion > outer mitochondrion membrane SAM insertion system > component SAM/Tob55
Identifier: 23.2.2.1
Parent bin: Protein translocation > mitochondrion > outer mitochondrion membrane SAM insertion system
